Coenzyme metabolism > chlorophyll metabolism > chlorophyll catabolism > 7-hydroxymethyl chlorophyll(ide) a reductase (HCAR)
Daucus carota, MapMan bin assignment (PLAZA 5.0)

Identifier: 7.13.2.3
Parent bin: Coenzyme metabolism > chlorophyll metabolism > chlorophyll catabolism

Genes assigned to this bin (1):
- DCAR_002286
